Pathway: Propanoate metabolism - Streptomyces leeuwenhoekii
KEGG pathway sle00640
Organism: Streptomyces leeuwenhoekii (Prokaryotes > Bacteria > Actinomycetota > Streptomyces)
The steps and any description are KEGG's general ones. This genome's genes are matched to them by orthology.
Class: Metabolism > Carbohydrate metabolism

Propanoyl-CoA metabolism, propanoyl-CoA => succinyl-CoA (module M00741, partly present)
1) Propanoyl-CoA => (S)-Methylmalonyl-CoA. ATP + Propanoyl-CoA + HCO3- <=> ADP + Orthophosphate + (S)-Methylmalonyl-CoA (R01859, EC 6.4.1.3). Catalysed by propionyl-CoA carboxylase beta subunit: sle_27500; acetyl-CoA/propionyl-CoA/long-chain acyl-CoA carboxylase, biotin carboxylase, biotin carboxyl carrier protein: sle_27560.
2) (S)-Methylmalonyl-CoA <=> (R)-Methylmalonyl-CoA. (R)-Methylmalonyl-CoA <=> (S)-Methylmalonyl-CoA (R02765, EC 5.1.99.1). Catalysed by methylmalonyl-CoA/ethylmalonyl-CoA epimerase: sle_22570.
3) (R)-Methylmalonyl-CoA <=> Succinyl-CoA (R00833, EC 5.4.99.2). Catalysed by methylmalonyl-CoA mutase, N-terminal domain: sle_28060.

Further reactions
  Propanoyl-CoA <=> Propenoyl-CoA. Propanoyl-CoA + Oxygen <=> Propenoyl-CoA + Hydrogen peroxide (R12356, EC 1.3.3.6). Catalysed by acyl-CoA oxidase: sle_03510.
  Propenoyl-CoA <=> 3-Hydroxypropionyl-CoA. 3-Hydroxypropionyl-CoA <=> Propenoyl-CoA + H2O (R03045, EC 4.2.1.17). Catalysed by enoyl-CoA hydratase: sle_39850, sle_61240; 3-hydroxyacyl-CoA dehydrogenase / enoyl-CoA hydratase / 3-hydroxybutyryl-CoA epimerase: sle_64300, sle_10870.
  3-Oxopropanoate => Acetyl-CoA. 3-Oxopropanoate + CoA + NAD+ <=> Acetyl-CoA + CO2 + NADH + H+ (R00705, EC 1.2.1.18, 1.2.1.27). Catalysed by malonate-semialdehyde dehydrogenase (acetylating) / methylmalonate-semialdehyde dehydrogenase: sle_45140.
  3-Oxopropanoate => Acetyl-CoA. 3-Oxopropanoate + CoA + NADP+ <=> Acetyl-CoA + CO2 + NADPH + H+ (R00706, EC 1.2.1.18). Catalysed by malonate-semialdehyde dehydrogenase (acetylating) / methylmalonate-semialdehyde dehydrogenase: sle_45140.
  Propanoyl-CoA <=> Propionyladenylate. Propionyladenylate + CoA <=> AMP + Propanoyl-CoA (R00926, EC 6.2.1.1). Catalysed by acetyl-CoA synthetase: sle_32800, sle_45910, sle_14820.
  Propionyladenylate <=> Propanoate. ATP + Propanoate <=> Diphosphate + Propionyladenylate (R01354, EC 6.2.1.1). Catalysed by acetyl-CoA synthetase: sle_32800, sle_45910, sle_14820.
  Propanoyl phosphate <=> Propanoyl-CoA. Propanoyl-CoA + Orthophosphate <=> Propanoyl phosphate + CoA (R00921, EC 2.3.1.8). Catalysed by phosphate acetyltransferase: sle_22330.
  Thiamin diphosphate + 2-Oxobutanoate => 2-(alpha-Hydroxypropyl)thiamine diphosphate. 2-Oxobutanoate + Thiamin diphosphate <=> 2-(alpha-Hydroxypropyl)thiamine diphosphate + CO2 (R10996, EC 1.2.4.4). Catalysed by 2-oxoisovalerate dehydrogenase E1 component subunit alpha: sle_45820, sle_35370, sle_35230, sle_03020; 2-oxoisovalerate dehydrogenase E1 component subunit beta: sle_35220, sle_45810, sle_03030, sle_35360.
  2-(alpha-Hydroxypropyl)thiamine diphosphate + Enzyme N6-(lipoyl)lysine <=> Enzyme N6-(S-propyldihydrolipoyl)lysine + Thiamin diphosphate (R10997, EC 1.2.4.4). Catalysed by 2-oxoisovalerate dehydrogenase E1 component subunit alpha: sle_45820, sle_35370, sle_35230, sle_03020; 2-oxoisovalerate dehydrogenase E1 component subunit beta: sle_35220, sle_45810, sle_03030, sle_35360.
  Enzyme N6-(S-propyldihydrolipoyl)lysine => Enzyme N6-(dihydrolipoyl)lysine + Propanoyl-CoA. Propanoyl-CoA + Enzyme N6-(dihydrolipoyl)lysine <=> CoA + Enzyme N6-(S-propyldihydrolipoyl)lysine (R10998, EC 2.3.1.168). Catalysed by 2-oxoisovalerate dehydrogenase E2 component (dihydrolipoyl transacylase): sle_35210, sle_03040, sle_45800, sle_35350.
  Enzyme N6-(dihydrolipoyl)lysine => Enzyme N6-(lipoyl)lysine. Enzyme N6-(dihydrolipoyl)lysine + NAD+ <=> Enzyme N6-(lipoyl)lysine + NADH + H+ (R07618, EC 1.8.1.4). Catalysed by dihydrolipoyl dehydrogenase: sle_15980, sle_49600.
  Propanoate <=> Propanoyl phosphate. ATP + Propanoate <=> ADP + Propanoyl phosphate (R01353, EC 2.7.2.1). Catalysed by acetate kinase: sle_22340.
  beta-Alanine <=> 3-Oxopropanoate. beta-Alanine + 2-Oxoglutarate <=> 3-Oxopropanoate + L-Glutamate (R00908, EC 2.6.1.19). Catalysed by 4-aminobutyrate aminotransferase: sle_13620; 4-aminobutyrate aminotransferase / (S)-3-amino-2-methylpropionate transaminase / 5-aminovalerate transaminase: sle_20020.
  Acetyl-CoA => Malonyl-CoA. ATP + Acetyl-CoA + HCO3- <=> ADP + Orthophosphate + Malonyl-CoA (R00742, EC 6.4.1.2). Catalysed by acetyl-CoA/propionyl-CoA/long-chain acyl-CoA carboxylase, biotin carboxylase, biotin carboxyl carrier protein: sle_27560.
  (S)-Methylmalonate semialdehyde => Propanoyl-CoA. (S)-Methylmalonate semialdehyde + CoA + NAD+ <=> Propanoyl-CoA + CO2 + NADH + H+ (R00935, EC 1.2.1.27). Catalysed by malonate-semialdehyde dehydrogenase (acetylating) / methylmalonate-semialdehyde dehydrogenase: sle_45140.
  Succinate <=> Succinyl-CoA. ATP + Succinate + CoA <=> ADP + Orthophosphate + Succinyl-CoA (R00405, EC 6.2.1.5). Catalysed by succinyl-CoA synthetase alpha subunit: sle_28670; succinyl-CoA synthetase beta subunit: sle_28680.

Other genes on the map
  sle_44630: Acetyl-/propionyl-coenzyme [K01968; EC 6.4.1.4]
  sle_39830: Acetyl-/propionyl-coenzyme [K27596; EC 6.4.1.-]
